MapMan bin: Protein biosynthesis > ribosome biogenesis > large ribosomal subunit (LSU) > LSU proteome > component RPL7a
Species: Lonicera japonica
Database: MapMan bin assignment (PLAZA 5.0)
Identifier: 17.1.2.1.6
Parent bin: Protein biosynthesis > ribosome biogenesis > large ribosomal subunit (LSU) > LSU proteome

Genes assigned to this bin (2):
- Lj7A612T77
- Lj2A257T66
